1,4-dihydroxy-2-naphthoate biosynthesis in Kutzneria buriramensis

Class: Quinol/quinone metabolism. Proteins placed by automatic annotation (unreviewed entries).

Sub-pathway: 1,4-dihydroxy-2-naphthoate from chorismate
Step 2 of 7: 2-succinyl-5-enolpyruvyl-6-hydroxy-3-cyclohexene-1-carboxylic-acid synthase (EC 2.2.1.9). Genes: menD (BCF44_101412, A0A3E0I9I4)
  isochorismate + 2-oxoglutarate + H(+) = 5-enolpyruvoyl-6-hydroxy-2-succinyl-cyclohex-3-ene-1-carboxylate + CO2 [RHEA:25593]
Step 4 of 7: o-succinylbenzoate synthase (EC 4.2.1.113). Genes: menC (BCF44_13753, A0A3E0G846), menC (BCF44_110422, A0A3E0HDJ2)
  (1R,6R)-6-hydroxy-2-succinyl-cyclohexa-2,4-diene-1-carboxylate = 2-succinylbenzoate + H2O [RHEA:10196]
Step 6 of 7: 1,4-dihydroxy-2-naphthoyl-CoA synthase (EC 4.1.3.36). Genes: menB (BCF44_101411, A0A3E0I9V9)
  2-succinylbenzoyl-CoA + H(+) = 1,4-dihydroxy-2-naphthoyl-CoA + H2O [RHEA:26562]

Not placed at a step:
Other members. Genes: BCF44_116111 (A0A3E0H2P6), BCF44_113313 (A0A3E0H813)
